Organism: Streptomyces bauhiniae. Proteins placed by automatic annotation (unreviewed entries).

Sub-pathway: IMP from hypoxanthine
Step 1 of 1: hypoxanthine phosphoribosyltransferase (EC 2.4.2.8). Genes: hpt (E5083_22355, A0A4Z1D010)
  IMP + diphosphate = hypoxanthine + 5-phospho-alpha-D-ribose 1-diphosphate [RHEA:17973]
  GMP + diphosphate = guanine + 5-phospho-alpha-D-ribose 1-diphosphate [RHEA:25424]

Pathway: IMP biosynthesis via salvage pathway (purine metabolism) in Streptomyces bauhiniae.
